Oxidative phosphorylation in Prauserella shujinwangii

Class: Energy metabolism. Proteins placed by automatic annotation (unreviewed entries).

Member: cytochrome-c oxidase (EC 7.1.1.9). Genes: B0I33_11343 (A0A2T0LLN3), B0I33_103294 (A0A2T0LYU1)
  4 Fe(II)-[cytochrome c] + O2 + 8 H(+)(in) = 4 Fe(III)-[cytochrome c] + 2 H2O + 4 H(+)(out) [RHEA:11436]
